Isopentenyl diphosphate biosynthesis via DXP pathway in Methylobacterium pseudosasicola

Class: Isoprenoid biosynthesis. Proteins placed by automatic annotation (unreviewed entries).

Sub-pathway: isopentenyl diphosphate from 1-deoxy-D-xylulose 5-phosphate
Step 1 of 6: 1-deoxy-D-xylulose-5-phosphate reductoisomerase (EC 1.1.1.267). Genes: dxr (SAMN05192568_10167, A0A1I4M9I8)
  2-C-methyl-D-erythritol 4-phosphate + NADP(+) = 1-deoxy-D-xylulose 5-phosphate + NADPH + H(+) [RHEA:13717]
Step 3 of 6: 4-(cytidine 5'-diphospho)-2-C-methyl-D-erythritol kinase (EC 2.7.1.148). Genes: ispE (SAMN05192568_1022100, A0A1I4NYK3)
  4-CDP-2-C-methyl-D-erythritol + ATP = 4-CDP-2-C-methyl-D-erythritol 2-phosphate + ADP + H(+) [RHEA:18437]
Step 4 of 6: 2-C-methyl-D-erythritol 2,4-cyclodiphosphate synthase (EC 4.6.1.12); 2-C-methyl-D-erythritol 4-phosphate cytidylyltransferase (EC 2.7.7.60). Genes: ispDF (SAMN05192568_102015, A0A1I4NB79)
  4-CDP-2-C-methyl-D-erythritol 2-phosphate = 2-C-methyl-D-erythritol 2,4-cyclic diphosphate + CMP [RHEA:23864]
  2-C-methyl-D-erythritol 4-phosphate + CTP + H(+) = 4-CDP-2-C-methyl-D-erythritol + diphosphate [RHEA:13429]
Step 5 of 6: (E)-4-hydroxy-3-methylbut-2-enyl-diphosphate synthase (flavodoxin) (EC 1.17.7.3). Genes: ispG (SAMN05192568_1002192, A0A1I4G3X2)
  (2E)-4-hydroxy-3-methylbut-2-enyl diphosphate + oxidized [flavodoxin] + H2O + 2 H(+) = 2-C-methyl-D-erythritol 2,4-cyclic diphosphate + reduced [flavodoxin] [RHEA:43604]
Step 6 of 6: 4-hydroxy-3-methylbut-2-enyl diphosphate reductase (EC 1.17.7.4). Genes: ispH (SAMN05192568_1009110, A0A1I4K2G8)
  dimethylallyl diphosphate + 2 oxidized [2Fe-2S]-[ferredoxin] + H2O = (2E)-4-hydroxy-3-methylbut-2-enyl diphosphate + 2 reduced [2Fe-2S]-[ferredoxin] + 2 H(+) [RHEA:24825]
  isopentenyl diphosphate + 2 oxidized [2Fe-2S]-[ferredoxin] + H2O = (2E)-4-hydroxy-3-methylbut-2-enyl diphosphate + 2 reduced [2Fe-2S]-[ferredoxin] + 2 H(+) [RHEA:24488]
